# Carbohydrate metabolism > nucleotide sugar biosynthesis

Organism: Lotus japonicus
Source: MapMan bin assignment (MapMan store resource 543)

Carbohydrate metabolism > nucleotide sugar biosynthesis > GDP-D-mannose biosynthesis (5):
- lotjagi6g1v0066600
- lotjagi1g1v0184100
- lotjagi2g1v0252300
- lotjagi1g1v0086800
- lotjagi2g1v0375800

Carbohydrate metabolism > nucleotide sugar biosynthesis > GDP-L-fucose biosynthesis (5):
- lotjagi1g1v0293300
- lotjagi1g1v0449500
- lotjagi1g1v0794600
- lotjagi2g1v0382700
- lotjagi6g1v0051000

Carbohydrate metabolism > nucleotide sugar biosynthesis > UDP-D-glucuronic acid biosynthesis (10):
lotjagi1g1v0267500, lotjagi1g1v0509800, lotjagi2g1v0228100, lotjagi2g1v0228200, lotjagi2g1v0239500, lotjagi2g1v0265300, lotjagi2g1v0296100, lotjagi3g1v0372900, lotjagi4g1v0088200, lotjagi4g1v0443000

Carbohydrate metabolism > nucleotide sugar biosynthesis > UDP-D-galacturonic acid biosynthesis (6):
- lotjagi2g1v0426700
- lotjagi3g1v0434400
- lotjagi4g1v0215200
- lotjagi4g1v0292800
- lotjagi4g1v0440500
- lotjagi6g1v0040500

Carbohydrate metabolism > nucleotide sugar biosynthesis > UDP-D-xylose biosynthesis (8):
- lotjagi5g1v0070800
- lotjagi3g1v0171900
- lotjagi3g1v0481500
- lotjagi2g1v0371000
- lotjagi4g1v0339600
- lotjagi5g1v0250500
- lotjagi3g1v0281800
- lotjagi3g1v0478400

Carbohydrate metabolism > nucleotide sugar biosynthesis > nucleotide rhamnose biosynthesis (6):
- lotjagi2g1v0430400
- lotjagi3g1v0039300
- lotjagi5g1v0066900
- lotjagi4g1v0218100
- lotjagi6g1v0169900_lc
- lotjagi3g1v0039200

Carbohydrate metabolism > nucleotide sugar biosynthesis > UDP-L-arabinose biosynthesis (9):
- lotjagi1g1v0210700
- lotjagi1g1v0483200
- lotjagi1g1v0516900
- lotjagi2g1v0269100
- lotjagi2g1v0292200
- lotjagi4g1v0389400
- lotjagi5g1v0126900
- lotjagi6g1v0264300
- lotjagi6g1v0346900

Carbohydrate metabolism > nucleotide sugar biosynthesis > UDP-D-glucose 4-epimerase (3):
lotjagi4g1v0435800, lotjagi4g1v0417600, lotjagi2g1v0441900

Carbohydrate metabolism > nucleotide sugar biosynthesis > UDP-N-acetylglucosamine biosynthesis (6):
lotjagi1g1v0486600, lotjagi1g1v0741000, lotjagi2g1v0416600, lotjagi4g1v0021500, lotjagi1g1v0047700, lotjagi1g1v0013200

Identifier: 3.13
Parent bin: Carbohydrate metabolism
Child terms with annotated genes: Carbohydrate metabolism > nucleotide sugar biosynthesis > GDP-D-mannose biosynthesis (5); Carbohydrate metabolism > nucleotide sugar biosynthesis > GDP-L-fucose biosynthesis (5); Carbohydrate metabolism > nucleotide sugar biosynthesis > UDP-D-glucuronic acid biosynthesis (10); Carbohydrate metabolism > nucleotide sugar biosynthesis > UDP-D-galacturonic acid biosynthesis (6); Carbohydrate metabolism > nucleotide sugar biosynthesis > UDP-D-xylose biosynthesis (8); Carbohydrate metabolism > nucleotide sugar biosynthesis > nucleotide rhamnose biosynthesis (6); Carbohydrate metabolism > nucleotide sugar biosynthesis > UDP-L-arabinose biosynthesis (9); Carbohydrate metabolism > nucleotide sugar biosynthesis > UDP-D-glucose 4-epimerase (3); Carbohydrate metabolism > nucleotide sugar biosynthesis > UDP-N-acetylglucosamine biosynthesis (6)
